Root structure development

Organism: Setaria italica
Source: Plant Reactome R-SIT-9640032; GO: root development (GO:0048364)

Inferred computationally, by protein orthology, from the curated rice pathway; names of forms and residue numbers follow that pathway's proteins.

Parent pathway: Vegetative structure development
Contains the pathways:
- Development of root hair
- Primary root development
- Crown root development
- Lateral root development
- Root elongation

Members (sub-pathways included) (40): LOC101752834, LOC101753133, LOC101754371, LOC101756051, LOC101756898, LOC101757601, LOC101758084, LOC101759933, LOC101760406, LOC101760787, LOC101761352, LOC101761686, LOC101761909, LOC101762865, LOC101763022, LOC101763275, LOC101764177, LOC101764860, LOC101768419, LOC101769514, LOC101769911, LOC101770000, LOC101771288, LOC101771680, LOC101772946, LOC101774107, LOC101775140, LOC101775765, LOC101777050, LOC101777808, LOC101778025, LOC101781528, LOC101782847, LOC101785187, LOC101785276, LOC101785631, LOC101786343, SETIT_000266mg, SETIT_002102mg, SETIT_024326mg